Organism: Limimaricola soesokkakensis. Proteins placed by automatic annotation (unreviewed entries).

Member: phenylacetate--CoA ligase (EC 6.2.1.30). Genes: CLV79_102200 (A0A1X6YW85)
  2-phenylacetate + ATP + CoA = phenylacetyl-CoA + AMP + diphosphate [RHEA:20956]

Pathway: phenylacetate degradation (aromatic compound metabolism) in Limimaricola soesokkakensis.
